Organism: Amycolatopsis panacis. Proteins placed by automatic annotation (unreviewed entries).

Sub-pathway: GMP from XMP (L-Gln route)
Step 1 of 1: GMP synthase (glutamine-hydrolyzing) (EC 6.3.5.2). Genes: guaA (D5S19_29805, A0A419HLW5)
  XMP + L-glutamine + ATP + H2O = GMP + L-glutamate + AMP + diphosphate + 2 H(+) [RHEA:11680]

Pathway: GMP biosynthesis (purine metabolism) in Amycolatopsis panacis.
